Reactions with no subsystem in Fodinicurvata sediminis DSM 21159
Subsystem of EMBL GEMs Fodinicurvata sediminis DSM 21159, a genome-scale metabolic model of Fodinicurvata sediminis DSM 21159. It holds 17 reactions and 11 genes.

reaction | equation | compartment | EC | gene rule | PMID
ALAD_syn: L-alanine dehydrogenase | H+ + NADH + Ammonium + Pyruvate -> L-Alanine + H2O + NAD+ | cytosol | 1.4.1.1 | WP_022728272.1 | -
Growth: Biomass reaction | 0.000215957 10-Formyltetrahydrofolate + 0.497466 L-Alanine + 0.000215957 S-Adenosyl-L-methionine + 0.286451 L-Arginine + 0.233442 L-Asparagine + 0.233442 L-Aspartate + 52.4155 ATP + 0.00504062 Calcium + 0.00504062 Chloride + 0.000557809 CoA + 9.68419e-05 Co2+ + 0.129292 CTP + 0.000686609 Cu2+ + 0.0886878 L-Cysteine + 0.0253397 DATP + 0.0261638 DCTP + 0.0261638 DGTP + 0.0253397 DTTP + 0.000215957 FAD + 0.00650293 Fe2+ + 0.00756142 Fe3+ + 0.254849 L-Glutamine + 0.254849 L-Glutamate + 0.59329 Glycine + 0.208303 GTP + 47.0666 H2O + 0.0917461 L-Histidine + 0.281354 L-Isoleucine + 0.189029 Potassium + 0.436303 L-Leucine + 0.332324 L-Lysine + 0.148832 L-Methionine + 0.00840103 Magnesium + 0.000215957 5,10-Methylenetetrahydrofolate + 0.000669178 Mn2+ + 9.68419e-05 Menaquinol 8 + 0.00177318 NAD+ + 0.000432883 NADP+ + 0.179414 L-Phenylalanine + 0.214074 L-Proline + 0.000215957 Pyridoxal 5'-phosphate + 0.000215957 Riboflavin + 0.208977 L-Serine + 0.004201 Sulfate + 0.000215957 5,6,7,8-Tetrahydrofolate + 0.000215957 Thiamine diphosphate + 0.245675 L-Threonine + 0.0550478 L-Tryptophan + 0.133541 L-Tyrosine + 0.0968419 Undecaprenyl-diphospho-N-acetylmuramoyl-(N-acetylglucosamine)-L-ala-D-glu-meso-2,6-diaminopimeloyl-D-ala-D-ala + 0.139553 UTP + 0.409798 L-Valine + 0.000330231 Zinc -> 52.2462 ADP + 52.2462 H+ + 52.242 Phosphate + 0.749462 Diphosphate | cytosol | - | - | -
ALCD3: Alcohol dehydrogenase (propanol) | NAD+ + 1-Propanol <-> H+ + NADH + Propanal | cytosol | 1.1.1.202 | WP_022727748.1 | -
ASR2: Arsenate reductase (thioredoxin) | Arsenate + Reduced thioredoxin -> Arsenite + H2O + Oxidized thioredoxin | cytosol | 1.20.4.4 | WP_022729667.1 | -
CYSTS_2: Cystathionine b synthase | L-Homocysteine + L-Serine -> H2O + L Cystathionine | cytosol | - | - | -
CYSTGL_1: Cystathionine g lyase | H2O + L Cystathionine -> 2-Oxobutanoate + L-Cysteine + Ammonium | cytosol | - | WP_022729529.1 | -
SCYSSL_1: SCYSSL | 2 Reduced glutathione + S-Sulfo-L-cysteine <-> L-Cysteine + Oxidized glutathione + H+ + Sulfite | cytosol | - | - | -
ECOAH5_2: 3 hydroxyacyl CoA dehydratase  3 hydroxydodecanoyl CoA | (S)-3-Hydroxydodecanoyl-CoA <-> H2O + Trans Dodec 2 enoyl CoA | cytosol | - | - | -
FLDO: NAD(P)H-flavin oxidoreductase | Reduced FMN + NADP+ -> FMN + H+ + NADPH | cytosol | 1.5.1.39 | WP_022729961.1 | -
GRXR: Glutaredoxin reductase | Glutaredoxin (oxidized) + 2 Reduced glutathione -> Glutaredoxin (reduced) + Oxidized glutathione | cytosol | 1.8.4.2 | WP_022726684.1 or WP_022727180.1 | -
HACD1_2: 3 hydroxyacyl CoA dehydrogenase  acetoacetyl CoA | Acetoacetyl-CoA + H+ + NADH <-> NAD+ + S 3 Hydroxybutyryl CoA | cytosol | - | WP_022727833.1 | -
ECOAH1_2: 3 hydroxyacyl CoA dehydratase  3 hydroxybutanoyl CoA | S 3 Hydroxybutyryl CoA <-> Crotonoyl-CoA + H2O | cytosol | - | - | -
HMGCOASi: Hydroxymethylglutaryl CoA synthase (ir) | Acetoacetyl-CoA + Acetyl-CoA + H2O -> CoA + H+ + Hydroxymethylglutaryl CoA | cytosol | 2.3.3.10 | - | -
NCTPPRT: Nicotinate phosphoribosyltransferase | Nicotinate D-ribonucleotide + Diphosphate <-> H+ + Nicotinate + 5-Phospho-alpha-D-ribose 1-diphosphate | cytosol | - | - | -
NOX: NADH oxidase | H+ + NADH + O2 -> Hydrogen peroxide + NAD+ | cytosol | 1.6.3.3 | WP_040488131.1 and WP_081649800.1 | -
PGK_1: Phosphoglycerate kinase | 3-Phospho-D-glyceroyl phosphate + ADP <-> 3-Phospho-D-glycerate + ATP | cytosol | - | WP_022727672.1 | -
XYLI2i: Xylose isomerase | D-Fructose -> D-Glucose | cytosol | 5.3.1.5 | - | -

Genes: WP_022728272.1, WP_022727748.1, WP_022729667.1, WP_022729529.1, WP_022729961.1, WP_022726684.1, WP_022727180.1, WP_022727833.1, WP_040488131.1, WP_081649800.1, WP_022727672.1